Cholesterol metabolism in Liparis tanakae

Class: Steroid metabolism. Proteins placed by automatic annotation (unreviewed entries).

Member. Genes: star_1 (EYF80_005976, A0A4Z2J0J4), star_0 (EYF80_003226, A0A4Z2J8B2)
  cholesterol(in) = cholesterol(out) [RHEA:39747]
Member: adrenodoxin-NADP(+) reductase (EC 1.18.1.6). Genes: fdxr (EYF80_041467, A0A4Z2G4A1)
  2 reduced [adrenodoxin] + NADP(+) + H(+) = 2 oxidized [adrenodoxin] + NADPH [RHEA:42312]
Member: glucosylceramidase (EC 3.2.1.45); galactosylceramidase (EC 3.2.1.46). Genes: GBA (EYF80_016882, A0A4Z2I700)
  a beta-D-glucosyl-(1<->1')-N-acylsphing-4-enine + cholesterol = cholesteryl 3-beta-D-glucoside + an N-acylsphing-4-enine [RHEA:58264]
  a beta-D-glucosyl-(1<->1')-N-acylsphing-4-enine + H2O = an N-acylsphing-4-enine + D-glucose [RHEA:13269]
  cholesteryl 3-beta-D-glucoside + H2O = cholesterol + D-glucose [RHEA:11956]
  1-(beta-D-galactosyl)-N-dodecanoylsphing-4-enine + cholesterol = cholesteryl 3-beta-D-galactoside + N-dodecanoylsphing-4-enine [RHEA:70255]
  beta-D-glucosyl-N-(9Z-octadecenoyl)-sphing-4E-enine + cholesterol = N-(9Z-octadecenoyl)-sphing-4-enine + cholesteryl 3-beta-D-glucoside [RHEA:58324]
  a beta-D-galactosyl-(1<->1')-N-acylsphing-4-enine + H2O = D-galactose + an N-acylsphing-4-enine [RHEA:14297]
  a beta-D-galactosyl-(1<->1')-N-acylsphing-4-enine + cholesterol = cholesteryl 3-beta-D-galactoside + an N-acylsphing-4-enine [RHEA:70235]
  beta-D-glucosyl-N-octanoylsphing-4E-enine + cholesterol = N-octanoylsphing-4-enine + cholesteryl 3-beta-D-glucoside [RHEA:70303]
  beta-D-glucosyl-(1<->1')-N-(15Z-tetracosenoyl)-sphing-4-enine + cholesterol = N-(15Z-tetracosenoyl)-sphing-4-enine + cholesteryl 3-beta-D-glucoside [RHEA:70315]
  a beta-D-xylosyl-(1<->1')-N-acylsphing-4-enine + cholesterol = cholesteryl 3-beta-D-xyloside + an N-acylsphing-4-enine [RHEA:70239]
  beta-D-glucosyl-N-dodecanoylsphing-4-enine + cholesterol = N-dodecanoylsphing-4-enine + cholesteryl 3-beta-D-glucoside [RHEA:70307]
  beta-D-glucosyl-(1<->1)-N-octadecanoylsphing-4-enine + cholesterol = cholesteryl 3-beta-D-glucoside + N-octadecanoylsphing-4-enine [RHEA:70311]
  beta-D-xylosyl-(1<->1')-N-(9Z-octadecenoyl)-sphing-4-enine + cholesterol = cholesteryl 3-beta-D-xyloside + N-(9Z-octadecenoyl)-sphing-4-enine [RHEA:70251]
